MapMan bin: Cell cycle organisation > germline development > male germ cell division > regulatory factor (DAZ)
Species: Capsicum annuum
Database: MapMan bin assignment (PLAZA 5.0)
Identifier: 13.7.1.2
Parent bin: Cell cycle organisation > germline development > male germ cell division

Genes assigned to this bin (3):
- CAN.G62.50
- CAN.G175.1
- CAN.G623.74
